Solute transport > primary active transport > V-type ATPase complex
Gossypium hirsutum, MapMan bin assignment (PLAZA 5.0)

Identifier: 24.1.1
Parent bin: Solute transport > primary active transport
Child terms with annotated genes: Solute transport > primary active transport > V-type ATPase complex > membrane V0 subcomplex (40); Solute transport > primary active transport > V-type ATPase complex > peripheral V1 subcomplex (42); Solute transport > primary active transport > V-type ATPase complex > assembly factor (VMA21) (3)

Solute transport > primary active transport > V-type ATPase complex > membrane V0 subcomplex (40):
Gohir.D04G165500 Gohir.D06G001700 Gohir.D01G003250 Gohir.D11G184900 Gohir.D09G021300 Gohir.A13G136100 Gohir.D01G003900 Gohir.D03G064500 Gohir.A04G011500 Gohir.D13G140400 Gohir.A11G177100 Gohir.D08G034900 Gohir.D09G102000 Gohir.A04G123500 Gohir.A08G091800 Gohir.A08G008100 Gohir.A01G003900 Gohir.A06G005900 Gohir.D01G101200 Gohir.D11G287733 Gohir.A13G031500 Gohir.D11G044600 Gohir.D13G029500 Gohir.D08G107100 Gohir.D07G222700
Gohir.A13G086625 Gohir.A02G169500 Gohir.D13G096500 Gohir.A09G022100 Gohir.A09G105200 Gohir.A02G109706 Gohir.A08G024400 Gohir.A01G113400 Gohir.A03G199600 Gohir.A11G041300 Gohir.D08G018100 Gohir.D03G010500 Gohir.D02G220900 Gohir.D05G375100 Gohir.A07G215700

Solute transport > primary active transport > V-type ATPase complex > peripheral V1 subcomplex (42):
Gohir.D08G241000, Gohir.A08G115566, Gohir.A05G256100, Gohir.A10G002200, Gohir.A11G003800, Gohir.D03G053800, Gohir.A05G334700, Gohir.A13G024100, Gohir.D11G063900, Gohir.A01G109000, Gohir.D04G038000, Gohir.D02G101600, Gohir.D04G073600, Gohir.D13G023000, Gohir.D04G113400, Gohir.A02G087000, Gohir.A04G074600, Gohir.D13G069500, Gohir.D09G170600, Gohir.D10G002200, Gohir.A13G052900, Gohir.A08G221656, Gohir.A12G231200, Gohir.A02G127200, Gohir.D08G232100,
Gohir.A08G188000, Gohir.D11G003300, Gohir.A08G215400, Gohir.A09G175600, Gohir.D12G232300, Gohir.A11G063400, Gohir.D01G095700, Gohir.D08G206400, Gohir.D02G002400, Gohir.D05G257700, Gohir.D11G067700, Gohir.A05G114800, Gohir.D08G136300, Gohir.A11G059800, Gohir.A05G377700, Gohir.D05G115200, Gohir.A02G002100

Solute transport > primary active transport > V-type ATPase complex > assembly factor (VMA21) (3):
Gohir.A10G107101, Gohir.D09G227900, Gohir.A09G226900
